A KEGG organism pathway
Organism: Stenotrophomonas aracearum (Prokaryotes > Bacteria > other Gammaproteobacteria > Stenotrophomonas)
The steps and any description are KEGG's general ones. This genome's genes are matched to them by orthology.
Only part of this genome's gene assignments is listed here.

[Reactions]
* L-Glutamate => L-Glutamyl 5-phosphate. ATP + L-Glutamate <=> ADP + L-Glutamyl 5-phosphate (R00239, EC 2.7.2.11). Catalysed by glutamate 5-kinase: proB (PDM28_12580).

This pathway is Carbapenem biosynthesis - Stenotrophomonas aracearum.
KEGG pathway sarc00332
Class: Metabolism > Biosynthesis of other secondary metabolites
